A KEGG organism pathway
Organism: Advenella alkanexedens (Prokaryotes > Bacteria > Betaproteobacteria > Advenella)
The steps and any description are KEGG's general ones. This genome's genes are matched to them by orthology.

## Reaction sequence 1
Step 1: L-Glutamate => N-Acetyl-L-glutamate. Acetyl-CoA + L-Glutamate <=> CoA + N-Acetyl-L-glutamate (R00259, EC 2.3.1.1). Catalysed by glutamate N-acetyltransferase / amino-acid N-acetyltransferase: argJ (Q3V95_03490); amino-acid N-acetyltransferase: argA (Q3V95_06685).
Step 2: N-Acetyl-L-glutamate => N-Acetyl-L-glutamate 5-phosphate. ATP + N-Acetyl-L-glutamate <=> ADP + N-Acetyl-L-glutamate 5-phosphate (R02649, EC 2.7.2.8). Catalysed by acetylglutamate kinase: argB (Q3V95_13775).
Step 3: N-Acetyl-L-glutamate 5-phosphate => N-Acetyl-L-glutamate 5-semialdehyde. N-Acetyl-L-glutamate 5-semialdehyde + Orthophosphate + NADP+ <=> N-Acetyl-L-glutamate 5-phosphate + NADPH + H+ (R03443, EC 1.2.1.38). Catalysed by N-acetyl-gamma-glutamyl-phosphate reductase: argC (Q3V95_03690).
Step 4: N-Acetyl-L-glutamate 5-semialdehyde => N-Acetylornithine. N-Acetylornithine + 2-Oxoglutarate <=> N-Acetyl-L-glutamate 5-semialdehyde + L-Glutamate (R02283, EC 2.6.1.11). Catalysed by acetylornithine/N-succinyldiaminopimelate aminotransferase: Q3V95_00845.
Step 5: N-Acetylornithine => L-Ornithine. N-Acetylornithine + H2O <=> Acetate + L-Ornithine (R00669, EC 3.5.1.16). Catalysed by acetylornithine deacetylase: argE (Q3V95_10740). Alternatively: N-Acetylornithine + L-Glutamate <=> L-Ornithine + N-Acetyl-L-glutamate (R02282, EC 2.3.1.35). Catalysed by glutamate N-acetyltransferase / amino-acid N-acetyltransferase: argJ.

## Reaction sequence 2
Step 1: Carbamoyl phosphate + L-Ornithine => L-Citrulline. Carbamoyl phosphate + L-Ornithine <=> Orthophosphate + L-Citrulline (R01398, EC 2.1.3.3). Catalysed by ornithine carbamoyltransferase: argF (Q3V95_07015).
Step 2: L-Citrulline + L-Aspartate => N-(L-Arginino)succinate. ATP + L-Citrulline + L-Aspartate <=> AMP + Diphosphate + N-(L-Arginino)succinate (R01954, EC 6.3.4.5). Catalysed by argininosuccinate synthase: argG (Q3V95_07010).
Step 3: N-(L-Arginino)succinate => L-Arginine + Fumarate. N-(L-Arginino)succinate <=> Fumarate + L-Arginine (R01086, EC 4.3.2.1). Catalysed by argininosuccinate lyase: argH (Q3V95_08335).

## Reaction sequence 3 (genes listed for only part of it)
Step 1: Ammonia => L-Glutamine. ATP + L-Glutamate + Ammonia <=> ADP + Orthophosphate + L-Glutamine (R00253, EC 6.3.1.2). Catalysed by glutamine synthetase: glnA (Q3V95_08905).
Step 2: L-Glutamine => Carbamoyl phosphate. 2 ATP + L-Glutamine + HCO3- + H2O <=> 2 ADP + Orthophosphate + L-Glutamate + Carbamoyl phosphate (R00575, EC 6.3.5.5). Catalysed by carbamoyl-phosphate synthase large subunit: carB (Q3V95_05345), Q3V95_12100; carbamoyl-phosphate synthase small subunit: carA (Q3V95_05340).
Step 3: Carbamoyl phosphate => L-Citrulline. Reaction R01398 (argF), as in step 1 of reaction sequence 2.
Step 4: L-Citrulline => N-(L-Arginino)succinate. Reaction R01954 (argG), as in step 2 of reaction sequence 2.
Step 5: N-(L-Arginino)succinate => L-Arginine. Reaction R01086 (argH), as in step 3 of reaction sequence 2.
Step 6: L-Arginine => CO2 + Ammonia. Reaction R13308. No gene is listed for this step.

## Further reactions
N-Acetyl-L-citrulline => L-Citrulline. N-Acetyl-L-citrulline + H2O <=> Acetate + L-Citrulline (R09107, EC 3.5.1.16). Catalysed by acetylornithine deacetylase: argE.
L-Arginine => L-Ornithine + Urea. L-Arginine + H2O <=> L-Ornithine + Urea (R00551, EC 3.5.3.1). Catalysed by arginase: rocF (Q3V95_01680).
L-Glutamate <=> Ammonia. L-Glutamate + NAD+ + H2O <=> 2-Oxoglutarate + Ammonia + NADH + H+ (R00243, EC 1.4.1.3). Catalysed by glutamate dehydrogenase (NAD(P)+): Q3V95_08545.
L-Glutamate <=> Ammonia. L-Glutamate + NADP+ + H2O <=> 2-Oxoglutarate + Ammonia + NADPH + H+ (R00248, EC 1.4.1.3, 1.4.1.4). Catalysed by glutamate dehydrogenase (NAD(P)+): Q3V95_08545; glutamate dehydrogenase (NADP+): gdhA (Q3V95_11765).
L-Glutamine => Ammonia. L-Glutamine + H2O <=> L-Glutamate + Ammonia (R00256, EC 6.3.5.5). Catalysed by carbamoyl-phosphate synthase large subunit: carB, Q3V95_12100; carbamoyl-phosphate synthase small subunit: carA.

## Compounds on the reference map, across all species
CO2; Ammonia; L-Glutamate; 2-Oxoglutarate; L-Aspartate; L-Arginine; L-Glutamine; L-Ornithine; Urea; Fumarate; Carbamoyl phosphate; L-Citrulline; N-Acetylornithine; N-Acetyl-L-glutamate; Urea-1-carboxylate; N-Acetyl-L-glutamate 5-semialdehyde; N-(L-Arginino)succinate; N-Acetyl-L-glutamate 5-phosphate; N-Acetyl-L-citrulline; LysW-L-glutamate; LysW-L-glutamyl 5-phosphate; LysW-L-glutamate 5-semialdehyde; LysW-L-ornithine

Name of this pathway: Arginine biosynthesis - Advenella alkanexedens
KEGG pathway aaln00220
Class: Metabolism > Amino acid metabolism

## Modules complete in this genome
Ornithine biosynthesis, glutamate => ornithine (M00028)
Arginine biosynthesis, ornithine => arginine (M00844)

## Related pathways
Citrate cycle (TCA cycle); Pyrimidine metabolism; Alanine, aspartate and glutamate metabolism; Arginine and proline metabolism; D-Amino acid metabolism; Nitrogen metabolism
